Carbohydrate metabolism

Organism: Ananas comosus
Source: Plant Reactome R-ACO-2883407; GO: carbohydrate metabolic process (GO:0005975)

Inferred computationally, by protein orthology, from the curated rice pathway; names of forms and residue numbers follow that pathway's proteins.

Parent pathway: Metabolism and regulation
Sub-pathways:
- CMP-KDO biosynthesis II (from D-arabinose 5-phosphate)
- Cytosolic glycolysis
- Plastid glycolysis
- Calvin cycle
- Dolichyl-diphosphooligosaccharide biosynthesis
- Stachyose biosynthesis
- Cellulose biosynthesis
- Starch biosynthesis
- Sucrose biosynthesis
- GDP-D-rhamnose biosynthesis
- GDP-L-fucose biosynthesis I (from GDP-D-mannose)
- GDP-mannose metabolism
- Peptidoglycan biosynthesis I
- UDP-D-glucuronate biosynthesis (from myo-inositol)
- UDP-D-xylose biosynthesis
- UDP-L-arabinose biosynthesis and transport
- UDP-D-apiose biosynthesis
- Fructan biosynthesis
- Galactose degradation II
- Glycerol degradation I
- Mannose degradation
- Trehalose biosynthesis I
- Trehalose degradation II
- Xylan biosynthesis
- Xyloglucan biosynthesis
- Xylogalacturonan biosynthesis
- Xylose degradation

Members (sub-pathways included) (128): Aco000707.1.path1, Aco001904.1.path1, Aco002744.1.path1, Aco003420.1.path1, Aco003511.1.path1, Aco004162.1.path1, Aco005007.1.path1, Aco006039.1.path1, Aco006199.1.path1, Aco006314.1.path1, Aco006349.1.path1, Aco007306.1.path1, Aco007526.1.path1, Aco008163.1.path1, Aco008252.1.path1, Aco008436.1.path1, Aco008679.1.path1, Aco009063.1.path1, Aco010097.1.path1, Aco010281.1.path1, Aco010396.1.path1, Aco010848.1.path1, Aco011924.1.path1, Aco012095.1.path1, Aco012233.1.path1, Aco012320.1.path1, Aco013422.1.path1, Aco013633.1.path1, Aco013863.1.path1, Aco014234.1.path1, Aco014283.1.path1, Aco014760.1.path1, Aco015453.1.path1, Aco016281.1.path1, Aco016862.1.path1, Aco016995.1.path1, Aco017103.1.path1, Aco017282.1.path1, Aco017436.1.path1, Aco017683.1.path1, Aco018378.1.path1, Aco018422.1.path1, Aco018596.1.path1, Aco019068.1.path1, Aco020658.1.path1, Aco021854.1.path1, Aco022637.1.path1, Aco022738.1.path1, Aco022874.1.path1, Aco023409.1.path1, Aco023960.1.path1, Aco023992.1.path1, Aco024201.1.path1, Aco024230.1.path1, Aco025405.1.path1, Aco025753.1.path1, Aco026355.1.path1, Aco027840.1.path1, Aco030607.1.path1, Aco031627.1.path1, Aco031642.1.path1, LOC109703482, LOC109703500, LOC109703511, LOC109704771, LOC109706577, LOC109706955, LOC109708260, LOC109708363, LOC109708989, LOC109709022, LOC109709465, LOC109709815, LOC109710384, LOC109711029, LOC109711225, LOC109711980, LOC109712530, LOC109712951, LOC109712952, LOC109712971, LOC109713469, LOC109713594, LOC109713631, LOC109714160, LOC109714349, LOC109714469, LOC109714724, LOC109715283, LOC109715399, LOC109715435, LOC109716447, LOC109716472, LOC109717278, LOC109717643, LOC109718615, LOC109718842, LOC109718874, LOC109718912, LOC109719105, LOC109719303, LOC109719750, LOC109720069, LOC109720387, LOC109720451, LOC109720703, LOC109720733, LOC109721321, LOC109721327, LOC109721479, LOC109721576, LOC109722327, LOC109722375, LOC109723557, LOC109724127, LOC109724186, LOC109724295, LOC109724433, LOC109724455, LOC109724745, LOC109724993, LOC109725129, LOC109726198, LOC109726680, LOC109726691, LOC109727167, LOC109727242, LOC109729018